UDP-N-acetyl-alpha-D-glucosamine biosynthesis in Nothoprocta pentlandii

Class: Nucleotide-sugar biosynthesis. Proteins placed by automatic annotation (unreviewed entries).

Sub-pathway: N-acetyl-alpha-D-glucosamine 1-phosphate from alpha-D-glucosamine 6-phosphate (route I)
Step 1 of 2: glucosamine-phosphate N-acetyltransferase (EC 2.3.1.4). Genes: Gnpnat1 (NOTPEN_R13697, A0A7K7A8Z2)
  D-glucosamine 6-phosphate + acetyl-CoA = N-acetyl-D-glucosamine 6-phosphate + CoA + H(+) [RHEA:10292]
Step 2 of 2: phosphoacetylglucosamine mutase (EC 5.4.2.3). Genes: Pgm3 (NOTPEN_R11545, A0A7K6ZFX1)
  N-acetyl-alpha-D-glucosamine 1-phosphate = N-acetyl-D-glucosamine 6-phosphate [RHEA:23804]

Sub-pathway: alpha-D-glucosamine 6-phosphate from D-fructose 6-phosphate
Step 1 of 1: glutamine--fructose-6-phosphate transaminase (isomerizing) (EC 2.6.1.16). Genes: Gfpt2 (NOTPEN_R08485, A0A7K6ZI69), Gfpt1 (NOTPEN_R12857, A0A7K7A4I6)
  D-fructose 6-phosphate + L-glutamine = D-glucosamine 6-phosphate + L-glutamate [RHEA:13237]
